# Oxidative phosphorylation - Peribacillus frigoritolerans
KEGG pathway pfri00190
Organism: Peribacillus frigoritolerans (Prokaryotes > Bacteria > Bacilli > Peribacillus)
Genes are placed on KEGG's reference pathway by orthology. The organism may not use every step.
Class: Metabolism > Energy metabolism

[Reactions]
  Ubiquinone + NADH + H+ => Ubiquinol + NAD+. Ubiquinone + NADH + H+ + 4 H+ <=> Ubiquinol + NAD+ + 4 H+ (R11945, EC 7.1.1.2). Catalysed by NADH-quinone oxidoreductase subunit A: L8956_25595; NADH-quinone oxidoreductase subunit B: L8956_25590; NADH-quinone oxidoreductase subunit C: L8956_25585.

[Compounds on the reference map, across all species]
H2O; ATP; NAD+; NADH; Oxygen; ADP; Orthophosphate; Diphosphate; Succinate; H+; Fumarate; Triphosphate

[Modules complete in this genome]
  Cytochrome bc1 complex respiratory unit (M00151)
  Cytochrome c oxidase, prokaryotes (M00155)
  Cytochrome aa3-600 menaquinol oxidase (M00416)
  F-type ATPase, prokaryotes and chloroplasts (M00157)
